D-xylose degradation in Sclerotinia sclerotiorum 1980 UF-70

Class: Carbohydrate metabolism. Proteins placed by automatic annotation (unreviewed entries).

Other members. Genes: SS1G_05911 (A7EKR4)
